Organism: Methylophaga lonarensis MPL. Proteins placed by automatic annotation (unreviewed entries).

Member: UDP-glucose 4-epimerase (EC 5.1.3.2). Genes: MPL1_00025 (M7PV74)
  UDP-alpha-D-glucose = UDP-alpha-D-galactose [RHEA:22168]

Pathway: galactose metabolism (carbohydrate metabolism) in Methylophaga lonarensis MPL.
